Pathway: Lysine biosynthesis - Caproicibacterium argilliputei
KEGG pathway carl00300
Organism: Caproicibacterium argilliputei (Prokaryotes > Bacteria > Clostridia > Caproicibacterium)
Projected from a reference pathway through KEGG orthologs, so not all of it need apply to this organism.
Class: Metabolism > Amino acid metabolism

## Lysine biosynthesis, DAP aminotransferase pathway, aspartate => lysine (module M00527, complete in this genome)
1. L-Aspartate => 4-Phospho-L-aspartate. ATP + L-Aspartate <=> ADP + 4-Phospho-L-aspartate (R00480, EC 2.7.2.4). Catalysed by aspartate kinase: PXC00_08860.
2. 4-Phospho-L-aspartate => L-Aspartate 4-semialdehyde. L-Aspartate 4-semialdehyde + Orthophosphate + NADP+ <=> 4-Phospho-L-aspartate + NADPH + H+ (R02291, EC 1.2.1.11). Catalysed by aspartate-semialdehyde dehydrogenase: asd (PXC00_07045).
3. L-Aspartate 4-semialdehyde => (2S,4S)-4-Hydroxy-2,3,4,5-tetrahydrodipicolinate. L-Aspartate 4-semialdehyde + Pyruvate <=> (2S,4S)-4-Hydroxy-2,3,4,5-tetrahydrodipicolinate + H2O (R10147, EC 4.3.3.7). Catalysed by 4-hydroxy-tetrahydrodipicolinate synthase: dapA (PXC00_07040), PXC00_01010.
4. (2S,4S)-4-Hydroxy-2,3,4,5-tetrahydrodipicolinate => 2,3,4,5-Tetrahydrodipicolinate. 2,3,4,5-Tetrahydrodipicolinate + NAD+ + H2O <=> (2S,4S)-4-Hydroxy-2,3,4,5-tetrahydrodipicolinate + NADH + H+ (R04198, EC 1.17.1.8). Catalysed by 4-hydroxy-tetrahydrodipicolinate reductase: dapB (PXC00_07035). Alternatively: 2,3,4,5-Tetrahydrodipicolinate + NADP+ + H2O <=> (2S,4S)-4-Hydroxy-2,3,4,5-tetrahydrodipicolinate + NADPH + H+ (R04199, EC 1.17.1.8). Catalysed by 4-hydroxy-tetrahydrodipicolinate reductase: dapB.
5. 2,3,4,5-Tetrahydrodipicolinate <=> LL-2,6-Diaminoheptanedioate. LL-2,6-Diaminoheptanedioate + 2-Oxoglutarate <=> 2,3,4,5-Tetrahydrodipicolinate + L-Glutamate + H2O (R07613, EC 2.6.1.83). Catalysed by LL-diaminopimelate aminotransferase: PXC00_05570, PXC00_00655.
6. LL-2,6-Diaminoheptanedioate <=> meso-2,6-Diaminoheptanedioate (R02735, EC 5.1.1.7). Catalysed by diaminopimelate epimerase: dapF (PXC00_05565).
7. meso-2,6-Diaminoheptanedioate => L-Lysine. meso-2,6-Diaminoheptanedioate <=> L-Lysine + CO2 (R00451, EC 4.1.1.20). Catalysed by diaminopimelate decarboxylase: lysA (PXC00_07155).

## Lysine biosynthesis, succinyl-DAP pathway, aspartate => lysine (module M00016, partly present)
1. L-Aspartate => 4-Phospho-L-aspartate. Reaction R00480 (PXC00_08860), as in step 1 of module M00527.
2. 4-Phospho-L-aspartate => L-Aspartate 4-semialdehyde. Reaction R02291 (asd), as in step 2 of module M00527.
3. L-Aspartate 4-semialdehyde => (2S,4S)-4-Hydroxy-2,3,4,5-tetrahydrodipicolinate. Reaction R10147 (dapA, PXC00_01010), as in step 3 of module M00527.
4. (2S,4S)-4-Hydroxy-2,3,4,5-tetrahydrodipicolinate => 2,3,4,5-Tetrahydrodipicolinate. Reaction R04198 (dapB), as in step 4 of module M00527. Alternatively: Reaction R04199 (dapB), as in step 4 of module M00527.
5. 2,3,4,5-Tetrahydrodipicolinate => N-Succinyl-2-L-amino-6-oxoheptanedioate. Reaction R04365. No gene is listed for this step.
6. N-Succinyl-2-L-amino-6-oxoheptanedioate <=> N-Succinyl-LL-2,6-diaminoheptanedioate. N-Succinyl-LL-2,6-diaminoheptanedioate + 2-Oxoglutarate <=> N-Succinyl-2-L-amino-6-oxoheptanedioate + L-Glutamate (R04475, EC 2.6.1.17). Catalysed by acetylornithine/N-succinyldiaminopimelate aminotransferase: PXC00_13255.
7. N-Succinyl-LL-2,6-diaminoheptanedioate => LL-2,6-Diaminoheptanedioate. N-Succinyl-LL-2,6-diaminoheptanedioate + H2O <=> Succinate + LL-2,6-Diaminoheptanedioate (R02734, EC 3.5.1.18). Catalysed by succinyl-diaminopimelate desuccinylase: PXC00_03655.
8. LL-2,6-Diaminoheptanedioate <=> meso-2,6-Diaminoheptanedioate. Reaction R02735 (dapF), as in step 6 of module M00527.
9. meso-2,6-Diaminoheptanedioate => L-Lysine. Reaction R00451 (lysA), as in step 7 of module M00527.

## Further reactions
  2-Oxoadipate <=> L-2-Aminoadipate. L-2-Aminoadipate + 2-Oxoglutarate <=> 2-Oxoadipate + L-Glutamate (R01939, EC 2.6.1.39). Catalysed by 2-aminoadipate transaminase: PXC00_11350.
  meso-2,6-Diaminoheptanedioate => UDP-N-acetylmuramoyl-L-alanyl-gamma-D-glutamyl-meso-2,6-diaminopimelate. ATP + UDP-N-acetylmuramoyl-L-alanyl-D-glutamate + meso-2,6-Diaminoheptanedioate <=> ADP + Orthophosphate + UDP-N-acetylmuramoyl-L-alanyl-gamma-D-glutamyl-meso-2,6-diaminopimelate (R02788, EC 6.3.2.13). Catalysed by UDP-N-acetylmuramoyl-L-alanyl-D-glutamate--2,6-diaminopimelate ligase: PXC00_06690.
  UDP-N-acetylmuramoyl-L-alanyl-gamma-D-glutamyl-meso-2,6-diaminopimelate => UDP-N-acetylmuramoyl-L-alanyl-D-glutamyl-6-carboxy-L-lysyl-D-alanyl-D-alanine. ATP + UDP-N-acetylmuramoyl-L-alanyl-gamma-D-glutamyl-meso-2,6-diaminopimelate + D-Alanyl-D-alanine <=> ADP + Orthophosphate + UDP-N-acetylmuramoyl-L-alanyl-D-glutamyl-6-carboxy-L-lysyl-D-alanyl-D-alanine (R04617, EC 6.3.2.10). Catalysed by UDP-N-acetylmuramoyl-tripeptide--D-alanyl-D-alanine ligase: murF (PXC00_06695).
  L-Homoserine <=> L-Aspartate 4-semialdehyde. L-Homoserine + NAD+ <=> L-Aspartate 4-semialdehyde + NADH + H+ (R01773, EC 1.1.1.3). Catalysed by homoserine dehydrogenase: PXC00_08870.
  L-Homoserine <=> L-Aspartate 4-semialdehyde. L-Homoserine + NADP+ <=> L-Aspartate 4-semialdehyde + NADPH + H+ (R01775, EC 1.1.1.3). Catalysed by homoserine dehydrogenase: PXC00_08870.

## Compounds on the reference map, across all species
Acetyl-CoA; 2-Oxoglutarate; L-Lysine; L-Aspartate; L-Homoserine; 2-Oxoadipate; L-Aspartate 4-semialdehyde; N6-(L-1,3-Dicarboxypropyl)-L-lysine; LL-2,6-Diaminoheptanedioate; meso-2,6-Diaminoheptanedioate; L-2-Aminoadipate; (R)-2-Hydroxybutane-1,2,4-tricarboxylate; 4-Phospho-L-aspartate; L-2-Amino-6-oxoheptanedioate; 2,3,4,5-Tetrahydrodipicolinate; (Z)-But-1-ene-1,2,4-tricarboxylate; L-2-Aminoadipate 6-semialdehyde; N6-Acetyl-LL-2,6-diaminoheptanedioate; N-Succinyl-LL-2,6-diaminoheptanedioate; N-Succinyl-2-L-amino-6-oxoheptanedioate; UDP-N-acetylmuramoyl-L-alanyl-gamma-D-glutamyl-meso-2,6-diaminopimelate; UDP-N-acetylmuramoyl-L-alanyl-D-glutamyl-6-carboxy-L-lysyl-D-alanyl-D-alanine; alpha-Aminoadipoyl-S-acyl enzyme; N-Acetyl-L-2-amino-6-oxopimelate; L-2-Aminoadipate adenylate; Homoisocitrate; L-Pyrrolysine; LysW-gamma-L-alpha-aminoadipate; LysW-gamma-L-alpha-aminoadipyl 6-phosphate; LysW-gamma-L-alpha-aminoadipate 6-semialdehyde; LysW-gamma-L-lysine; (2S,4S)-4-Hydroxy-2,3,4,5-tetrahydrodipicolinate; (2R,3R)-3-Methylornithine; (2R,3R)-3-Methylornithinyl-N6-lysine; (2R,3R)-3-Methylglutamyl-5-semialdehyde-N6-lysine

## Modules complete in this genome
  Lysine biosynthesis, DAP aminotransferase pathway, aspartate => lysine (M00527)

## Related pathways
  Glycolysis / Gluconeogenesis; Citrate cycle (TCA cycle); Alanine, aspartate and glutamate metabolism; Glycine, serine and threonine metabolism; Lysine degradation; Peptidoglycan biosynthesis; Pyruvate metabolism
